# Valine, leucine and isoleucine degradation - Brassica rapa (field mustard)
KEGG pathway brp00280
Organism: Brassica rapa (field mustard) (Eukaryotes > Plants > Eudicots > Mustard family)
Genes are placed on KEGG's reference pathway by orthology. The organism may not use every step.
Class: Metabolism > Amino acid metabolism

[Leucine degradation, leucine => acetoacetate + acetyl-CoA (module M00036, complete in this genome)]
1) L-Leucine <=> 4-Methyl-2-oxopentanoate. L-Leucine + 2-Oxoglutarate <=> 4-Methyl-2-oxopentanoate + L-Glutamate (R01090, EC 2.6.1.42). Catalysed by branched-chain amino acid aminotransferase: 103868123, 103868121, 103875438, 103871785, 103871787, 103873035, 103832897, 103832898, 103871365, 103843316.
2) 4-Methyl-2-oxopentanoate + Enzyme N6-(lipoyl)lysine => [Dihydrolipoyllysine-residue (2-methylpropanoyl)transferase] S-(3-methylbutanoyl)dihydrolipoyllysine. 4-Methyl-2-oxopentanoate + Thiamin diphosphate <=> 3-Methyl-1-hydroxybutyl-ThPP + CO2 (R07601, EC 1.2.4.4). Catalysed by 2-oxoisovalerate dehydrogenase E1 component subunit alpha: 103872977, 103835749, 103855815; 2-oxoisovalerate dehydrogenase E1 component subunit beta: 103853988, 103832583. Then: 3-Methyl-1-hydroxybutyl-ThPP + Enzyme N6-(lipoyl)lysine <=> [Dihydrolipoyllysine-residue (2-methylpropanoyl)transferase] S-(3-methylbutanoyl)dihydrolipoyllysine + Thiamin diphosphate (R07602, EC 1.2.4.4). Catalysed by 2-oxoisovalerate dehydrogenase E1 component subunit alpha: 103872977, 103835749, 103855815; 2-oxoisovalerate dehydrogenase E1 component subunit beta: 103853988, 103832583.
3) [Dihydrolipoyllysine-residue (2-methylpropanoyl)transferase] S-(3-methylbutanoyl)dihydrolipoyllysine => 3-Methylbutanoyl-CoA + Enzyme N6-(dihydrolipoyl)lysine. 3-Methylbutanoyl-CoA + Enzyme N6-(dihydrolipoyl)lysine <=> CoA + [Dihydrolipoyllysine-residue (2-methylpropanoyl)transferase] S-(3-methylbutanoyl)dihydrolipoyllysine (R04097, EC 2.3.1.168). Catalysed by 2-oxoisovalerate dehydrogenase E2 component (dihydrolipoyl transacylase): 103859185.
4) Enzyme N6-(dihydrolipoyl)lysine => Enzyme N6-(lipoyl)lysine. Enzyme N6-(dihydrolipoyl)lysine + NAD+ <=> Enzyme N6-(lipoyl)lysine + NADH + H+ (R07618, EC 1.8.1.4). Catalysed by dihydrolipoyl dehydrogenase: 103869701, 103870046, 103871503, 103859689, 103860832.
5) From the product of step 3: 3-Methylbutanoyl-CoA => 3-Methylcrotonyl-CoA. 3-Methylbutanoyl-CoA + FAD <=> 3-Methylcrotonyl-CoA + FADH2 (R04095, EC 1.3.8.4, 1.3.8.7). Catalysed by acyl-CoA dehydrogenase: 103870719; isovaleryl-CoA dehydrogenase: 103873424.
6) 3-Methylcrotonyl-CoA => 3-Methylglutaconyl-CoA. ATP + 3-Methylcrotonyl-CoA + HCO3- <=> ADP + Orthophosphate + 3-Methylglutaconyl-CoA (R04138, EC 6.4.1.4). Catalysed by 3-methylcrotonyl-CoA carboxylase alpha subunit: 103843706; 3-methylcrotonyl-CoA carboxylase beta subunit: 103834444, 103862316.
7) 3-Methylglutaconyl-CoA <=> (S)-3-Hydroxy-3-methylglutaryl-CoA. (S)-3-Hydroxy-3-methylglutaryl-CoA <=> 3-Methylglutaconyl-CoA + H2O (R02085, EC 4.2.1.18). Catalysed by methylglutaconyl-CoA hydratase: LOC103833979 (103833979).
8) (S)-3-Hydroxy-3-methylglutaryl-CoA => Acetoacetate. (S)-3-Hydroxy-3-methylglutaryl-CoA <=> Acetyl-CoA + Acetoacetate (R01360, EC 4.1.3.4). Catalysed by hydroxymethylglutaryl-CoA lyase: 103829636, 103858342.

[Further reactions]
* 3-Methyl-2-oxobutanoic acid + Thiamin diphosphate => 2-Methyl-1-hydroxypropyl-ThPP. 3-Methyl-2-oxobutanoic acid + Thiamin diphosphate <=> 2-Methyl-1-hydroxypropyl-ThPP + CO2 (R07599, EC 1.2.4.4). Catalysed by 2-oxoisovalerate dehydrogenase E1 component subunit alpha: 103872977, 103835749, 103855815; 2-oxoisovalerate dehydrogenase E1 component subunit beta: 103853988, 103832583.
* 2-Methyl-1-hydroxypropyl-ThPP + Enzyme N6-(lipoyl)lysine <=> [Dihydrolipoyllysine-residue (2-methylpropanoyl)transferase] S-(2-methylpropanoyl)dihydrolipoyllysine + Thiamin diphosphate (R07600, EC 1.2.4.4). Catalysed by 2-oxoisovalerate dehydrogenase E1 component subunit alpha: 103872977, 103835749, 103855815; 2-oxoisovalerate dehydrogenase E1 component subunit beta: 103853988, 103832583.
* (S)-3-Methyl-2-oxopentanoic acid + Thiamin diphosphate => 2-Methyl-1-hydroxybutyl-ThPP. (S)-3-Methyl-2-oxopentanoic acid + Thiamin diphosphate <=> 2-Methyl-1-hydroxybutyl-ThPP + CO2 (R07603, EC 1.2.4.4). Catalysed by 2-oxoisovalerate dehydrogenase E1 component subunit alpha: 103872977, 103835749, 103855815; 2-oxoisovalerate dehydrogenase E1 component subunit beta: 103853988, 103832583.
* Enzyme N6-(lipoyl)lysine + 2-Methyl-1-hydroxybutyl-ThPP => [Dihydrolipoyllysine-residue (2-methylpropanoyl)transferase] S-(2-methylbutanoyl)dihydrolipoyllysine + Thiamin diphosphate. 2-Methyl-1-hydroxybutyl-ThPP + Enzyme N6-(lipoyl)lysine <=> [Dihydrolipoyllysine-residue (2-methylpropanoyl)transferase] S-(2-methylbutanoyl)dihydrolipoyllysine + Thiamin diphosphate (R07604, EC 1.2.4.4). Catalysed by 2-oxoisovalerate dehydrogenase E1 component subunit alpha: 103872977, 103835749, 103855815; 2-oxoisovalerate dehydrogenase E1 component subunit beta: 103853988, 103832583.
* [Dihydrolipoyllysine-residue (2-methylpropanoyl)transferase] S-(2-methylbutanoyl)dihydrolipoyllysine => (S)-2-Methylbutanoyl-CoA + Enzyme N6-(dihydrolipoyl)lysine. (S)-2-Methylbutanoyl-CoA + Enzyme N6-(dihydrolipoyl)lysine <=> CoA + [Dihydrolipoyllysine-residue (2-methylpropanoyl)transferase] S-(2-methylbutanoyl)dihydrolipoyllysine (R03174, EC 2.3.1.168). Catalysed by 2-oxoisovalerate dehydrogenase E2 component (dihydrolipoyl transacylase): 103859185.
* (S)-2-Methylbutanoyl-CoA => 2-Methylbut-2-enoyl-CoA. (S)-2-Methylbutanoyl-CoA + Acceptor <=> 2-Methylbut-2-enoyl-CoA + Reduced acceptor (R03172, EC 1.3.8.7). Catalysed by acyl-CoA dehydrogenase: 103870719.
* 2-Methylbut-2-enoyl-CoA => (2S,3S)-3-Hydroxy-2-methylbutanoyl-CoA. (2S,3S)-3-Hydroxy-2-methylbutanoyl-CoA <=> 2-Methylbut-2-enoyl-CoA + H2O (R04204, EC 4.2.1.17). Catalysed by enoyl-CoA hydratase: 103860839.
* 2-Methylacetoacetyl-CoA => Propanoyl-CoA + Acetyl-CoA. Propanoyl-CoA + Acetyl-CoA <=> CoA + 2-Methylacetoacetyl-CoA (R00927, EC 2.3.1.16). Catalysed by acetyl-CoA acyltransferase 1: 103867566, 103836556, 103854565, 103857473, 103865244.
* Acetyl-CoA <=> Acetoacetyl-CoA. 2 Acetyl-CoA <=> CoA + Acetoacetyl-CoA (R00238, EC 2.3.1.16, 2.3.1.9). Catalysed by acetyl-CoA C-acetyltransferase: 103854526, 103874937, 103837242, 103839509; acetyl-CoA acyltransferase 1: 103867566, 103836556, 103854565, 103857473, 103865244.
* Acetyl-CoA + Acetoacetyl-CoA => (S)-3-Hydroxy-3-methylglutaryl-CoA. (S)-3-Hydroxy-3-methylglutaryl-CoA + CoA <=> Acetyl-CoA + H2O + Acetoacetyl-CoA (R01978, EC 2.3.3.10). Catalysed by hydroxymethylglutaryl-CoA synthase: 103828819, 103853500.
* [Dihydrolipoyllysine-residue (2-methylpropanoyl)transferase] S-(2-methylpropanoyl)dihydrolipoyllysine => 2-Methylpropanoyl-CoA + Enzyme N6-(dihydrolipoyl)lysine. 2-Methylpropanoyl-CoA + Enzyme N6-(dihydrolipoyl)lysine <=> CoA + [Dihydrolipoyllysine-residue (2-methylpropanoyl)transferase] S-(2-methylpropanoyl)dihydrolipoyllysine (R02662, EC 2.3.1.168). Catalysed by 2-oxoisovalerate dehydrogenase E2 component (dihydrolipoyl transacylase): 103859185.
* 2-Methylpropanoyl-CoA => 2-Methylprop-2-enoyl-CoA. 2-Methylpropanoyl-CoA + Acceptor <=> 2-Methylprop-2-enoyl-CoA + Reduced acceptor (R02661, EC 1.3.8.7). Catalysed by acyl-CoA dehydrogenase: 103870719.
* 2-Methylprop-2-enoyl-CoA => (S)-3-Hydroxyisobutyryl-CoA. 2-Methylprop-2-enoyl-CoA + H2O <=> (S)-3-Hydroxyisobutyryl-CoA (R04224, EC 4.2.1.17). Catalysed by enoyl-CoA hydratase: 103860839.
* (S)-3-Hydroxyisobutyryl-CoA => (S)-3-Hydroxyisobutyrate. (S)-3-Hydroxyisobutyryl-CoA + H2O <=> CoA + (S)-3-Hydroxyisobutyrate (R05064, EC 3.1.2.4). Catalysed by 3-hydroxyisobutyryl-CoA hydrolase: 103868254, 103868041, 103855358, 103836474, 103836475, 103834589, 103830260, 103864956, 103864963, 103860033, 103863634, 103835561.
* (S)-3-Hydroxyisobutyrate <=> (S)-Methylmalonate semialdehyde. (S)-3-Hydroxyisobutyrate + NAD+ <=> (S)-Methylmalonate semialdehyde + NADH + H+ (R05066, EC 1.1.1.31). Catalysed by 3-hydroxyisobutyrate dehydrogenase: LOC103852707 (103852707), LOC103871509 (103871509); 3-hydroxyisobutyrate/3-hydroxypropionate dehydrogenase: 103834215.
* (S)-Methylmalonate semialdehyde => Methylmalonate. (S)-Methylmalonate semialdehyde + NAD+ + H2O <=> Methylmalonate + NADH + H+ (R03869, EC 1.2.1.3). Catalysed by aldehyde dehydrogenase (NAD+): 103868729, 103840237, 103869258, 103833133, 103835648, 103834979, 103873180, 103873557, 103840735, 103862462; aldehyde dehydrogenase family 7 member A1: 103832634.
* Methylmalonate => (R)-Methylmalonyl-CoA. Methylmalonate + CoA + ATP <=> (R)-Methylmalonyl-CoA + AMP + Diphosphate (R03383, EC 6.2.1.-). Catalysed by malonyl-CoA/methylmalonyl-CoA synthetase: 103840132, 103869849.
* 3-Methylcrotonyl-CoA <=> 3-Hydroxyisovaleryl-CoA. 3-Hydroxyisovaleryl-CoA <=> 3-Methylcrotonyl-CoA + H2O (R04137, EC 4.2.1.17). Catalysed by enoyl-CoA hydratase: 103860839.
* L-Valine <=> 3-Methyl-2-oxobutanoic acid. L-Valine + 2-Oxoglutarate <=> 3-Methyl-2-oxobutanoic acid + L-Glutamate (R01214, EC 2.6.1.42). Catalysed by branched-chain amino acid aminotransferase: 103868123, 103868121, 103875438, 103871785, 103871787, 103873035, 103832897, 103832898, 103871365, 103843316.
* (R)-3-Amino-2-methylpropanoate <=> 2-Methyl-3-oxopropanoate. (R)-3-Amino-2-methylpropanoate + Pyruvate <=> 2-Methyl-3-oxopropanoate + L-Alanine (R02050, EC 2.6.1.40). Catalysed by alanine-glyoxylate transaminase / (R)-3-amino-2-methylpropionate-pyruvate transaminase: 103851253, 103835108, 103865668, 103857781, 103859327, 103867109.
* 2-Methyl-3-oxopropanoate => Propanoyl-CoA. 2-Methyl-3-oxopropanoate + CoA + NAD+ <=> Propanoyl-CoA + CO2 + NADH + H+ (R00922, EC 1.2.1.27). Catalysed by malonate-semialdehyde dehydrogenase (acetylating) / methylmalonate-semialdehyde dehydrogenase: 103837633.
* L-Isoleucine <=> (S)-3-Methyl-2-oxopentanoic acid. L-Isoleucine + 2-Oxoglutarate <=> (S)-3-Methyl-2-oxopentanoic acid + L-Glutamate (R02199, EC 2.6.1.42). Catalysed by branched-chain amino acid aminotransferase: 103868123, 103868121, 103875438, 103871785, 103871787, 103873035, 103832897, 103832898, 103871365, 103843316.

[Modules complete in this genome]
* Leucine degradation, leucine => acetoacetate + acetyl-CoA (M00036)
